A KEGG organism pathway
Organism: Blautia argi (Prokaryotes > Bacteria > Clostridia > Blautia)
The steps and any description are KEGG's general ones. This genome's genes are matched to them by orthology.

Reaction sequence 1 (genes listed for only part of it):
1) Phosphoenolpyruvate + D-Erythrose 4-phosphate => 2-Dehydro-3-deoxy-D-arabino-heptonate 7-phosphate. Phosphoenolpyruvate + D-Erythrose 4-phosphate + H2O <=> 2-Dehydro-3-deoxy-D-arabino-heptonate 7-phosphate + Orthophosphate (R01826, EC 2.5.1.54). Catalysed by 3-deoxy-7-phosphoheptulonate synthase: DQQ01_06155.
2) 2-Dehydro-3-deoxy-D-arabino-heptonate 7-phosphate => 3-Dehydroquinate. 2-Dehydro-3-deoxy-D-arabino-heptonate 7-phosphate <=> 3-Dehydroquinate + Orthophosphate (R03083, EC 4.2.3.4). Catalysed by 3-dehydroquinate synthase: aroB (DQQ01_08995).
3) 3-Dehydroquinate <=> 3-Dehydroshikimate. 3-Dehydroquinate <=> 3-Dehydroshikimate + H2O (R03084, EC 4.2.1.10). Catalysed by 3-dehydroquinate dehydratase I: aroD (DQQ01_05185).
4) 3-Dehydroshikimate <=> Shikimate. Reaction R02413. No gene is listed for this step.
5) Shikimate => Shikimate 3-phosphate. ATP + Shikimate <=> ADP + Shikimate 3-phosphate (R02412, EC 2.7.1.71). Catalysed by shikimate kinase: DQQ01_01545, DQQ01_04120.
6) Shikimate 3-phosphate <=> 5-O-(1-Carboxyvinyl)-3-phosphoshikimate. Phosphoenolpyruvate + Shikimate 3-phosphate <=> Orthophosphate + 5-O-(1-Carboxyvinyl)-3-phosphoshikimate (R03460, EC 2.5.1.19). Catalysed by 3-phosphoshikimate 1-carboxyvinyltransferase: aroA (DQQ01_08235).
7) 5-O-(1-Carboxyvinyl)-3-phosphoshikimate => Chorismate. 5-O-(1-Carboxyvinyl)-3-phosphoshikimate <=> Chorismate + Orthophosphate (R01714, EC 4.2.3.5). Catalysed by chorismate synthase: DQQ01_01875.

Reaction sequence 2:
1) Chorismate <=> Prephenate (R01715, EC 5.4.99.5). Catalysed by chorismate mutase: DQQ01_03760; chorismate mutase / prephenate dehydratase: DQQ01_08685.
2) Prephenate => Phenylpyruvate. Prephenate <=> Phenylpyruvate + H2O + CO2 (R01373, EC 4.2.1.51). Catalysed by chorismate mutase / prephenate dehydratase: DQQ01_08685.
3) Phenylpyruvate <=> L-Phenylalanine. L-Phenylalanine + 2-Oxoglutarate <=> Phenylpyruvate + L-Glutamate (R00694, EC 2.6.1.1, 2.6.1.9). Catalysed by histidinol-phosphate aminotransferase: hisC (DQQ01_14550); aspartate aminotransferase: DQQ01_13830.

Reaction sequence 3:
1) Chorismate <=> Prephenate. Reaction R01715 (DQQ01_03760, DQQ01_08685), as in step 1 of reaction sequence 2.
2) Prephenate <=> 3-(4-Hydroxyphenyl)pyruvate. Prephenate + NAD+ <=> 3-(4-Hydroxyphenyl)pyruvate + CO2 + NADH + H+ (R01728, EC 1.3.1.12). Catalysed by prephenate dehydrogenase: DQQ01_08240.
3) 3-(4-Hydroxyphenyl)pyruvate <=> L-Tyrosine. L-Tyrosine + 2-Oxoglutarate <=> 3-(4-Hydroxyphenyl)pyruvate + L-Glutamate (R00734, EC 2.6.1.1, 2.6.1.9). Catalysed by histidinol-phosphate aminotransferase: hisC; aspartate aminotransferase: DQQ01_13830.

Further reactions:
Indoleglycerol phosphate <=> L-Tryptophan. L-Serine + Indoleglycerol phosphate <=> L-Tryptophan + D-Glyceraldehyde 3-phosphate + H2O (R02722, EC 4.2.1.20). Catalysed by tryptophan synthase beta chain: DQQ01_06600, DQQ01_08880.
L-Arogenate => L-Phenylalanine. L-Arogenate <=> L-Phenylalanine + H2O + CO2 (R00691, EC 4.2.1.51). Catalysed by chorismate mutase / prephenate dehydratase: DQQ01_08685.
Indoleglycerol phosphate <=> Indole. Indoleglycerol phosphate <=> Indole + D-Glyceraldehyde 3-phosphate (R02340, EC 4.2.1.20). Catalysed by tryptophan synthase beta chain: DQQ01_06600, DQQ01_08880.
Indole => L-Tryptophan. L-Serine + Indole <=> L-Tryptophan + H2O (R00674, EC 4.2.1.20). Catalysed by tryptophan synthase beta chain: DQQ01_06600, DQQ01_08880.

The pathway described above: Phenylalanine, tyrosine and tryptophan biosynthesis - Blautia argi
KEGG pathway blau00400
Class: Metabolism > Amino acid metabolism
